Propanoyl-CoA degradation in Mustela putorius furo

Class: Metabolic intermediate metabolism. Proteins placed by automatic annotation (unreviewed entries).

Sub-pathway: succinyl-CoA from propanoyl-CoA
Step 1 of 3: propionyl-CoA carboxylase (EC 6.4.1.3). Genes: G9KFC4
  propanoyl-CoA + hydrogencarbonate + ATP = (S)-methylmalonyl-CoA + ADP + phosphate + H(+) [RHEA:23720]
  butanoyl-CoA + hydrogencarbonate + ATP = (2S)-ethylmalonyl-CoA + ADP + phosphate + H(+) [RHEA:59520]
